Organism: Alicyclobacillus vulcanalis. Proteins placed by automatic annotation (unreviewed entries).

Sub-pathway: glycine from L-serine
Step 1 of 1: glycine hydroxymethyltransferase (EC 2.1.2.1). Genes: glyA (SAMN05421799_103114, A0A1N7LFP8)
  (6R)-5,10-methylene-5,6,7,8-tetrahydrofolate + glycine + H2O = (6S)-5,6,7,8-tetrahydrofolate + L-serine [RHEA:15481]

Pathway: glycine biosynthesis (amino-acid biosynthesis) in Alicyclobacillus vulcanalis.
